Pathway: Type II diabetes mellitus - Ursus maritimus (polar bear)
KEGG pathway umr04930
Organism: Ursus maritimus (polar bear) (Eukaryotes > Animals > Mammals > Carnivora)
Derived from the reference map by orthology, which does not show that the pathway is active here.
Class: Human Diseases > Endocrine and metabolic disease

Insulin resistance is strongly associated with type II diabetes. "Diabetogenic" factors including FFA, TNFalpha and cellular stress induce insulin resistance through inhibition of IRS1 functions. Serine/threonine phosphorylation, interaction with SOCS, regulation of the expression, modification of the cellular localization, and degradation represent the molecular mechanisms stimulated by them. Various kinases (ERK, JNK, IKKbeta, PKCzeta, PKCtheta and mTOR) are involved in this process. The development of type II diabetes requires impaired beta-cell function. Chronic hyperglycemia has been shown to induce multiple defects in beta-cells. Hyperglycemia has been proposed to lead to large amounts of reactive oxygen species (ROS) in beta-cells, with subsequent damage to cellular components including PDX-1. Loss of PDX-1, a critical regulator of insulin promoter activity, has also been proposed as an important mechanism leading to beta-cell dysfunction. Although there is little doubt as to the importance of genetic factors in type II diabetes, genetic analysis is difficult due to complex interaction among multiple susceptibility genes and between genetic and environmental factors. Genetic studies have therefore given very diverse results. Kir6.2 and IRS are two of the candidate genes. It is known that Kir6.2 and IRS play central roles in insulin secretion and insulin signal transmission, respectively.

Interactions and regulation (reference wiring, genes placed by orthology)
Key: -> activation, -| inhibition, => induced expression, =| repressed expression, --- binding, -+- dissociation, ..> indirect effect, -/- lost interaction, ... state change.
ADIPOQ ..> SLC2A4
INS -> INSR
INSR -> IRS1; IRS1 group (IRS1, IRS2, IRS4, 103670034 [IRS3])
INSR ..> MAPK3/MAPK1
IRS1 group -> PIK3CD group (PIK3CD, PIK3CA, PIK3CB, PIK3R1, PIK3R3, PIK3R2)
PIK3CD group ..> SLC2A4; MTOR; PRKCZ
PRKCZ -| IRS1 group (phosphorylation)
MTOR -| IRS1 group (phosphorylation)
IRS1 -> PIK3CD group
MAPK3/MAPK1 ..> IRS1 group
TNF ..> IKBKB; MAPK8/MAPK10/MAPK9; MTOR
MAPK8/MAPK10/MAPK9 -| IRS1 group (phosphorylation)
MAPK8/MAPK10/MAPK9 is linked to Fatty acid (relation type not given)
IKBKB -| IRS1 group (phosphorylation)
IKBKB is linked to Fatty acid (relation type not given)
SOCS1 group (SOCS1, SOCS2, SOCS3, SOCS4) -| IRS1 group; INSR
PRKCE/PRKCD -| IRS1 group (phosphorylation)
PRKCE/PRKCD is linked to D-Glucose (relation type not given)
PDX1 => INS
ABCC8 is linked to ATP (relation type not given)
ABCC8 ..> CACNA1A group (CACNA1A, CACNA1B, CACNA1C, CACNA1D, CACNA1G, 103672437 [CACNA1E])
CACNA1A group is linked to INS via Calcium cation
KCNJ11 is linked to ATP and Potassium cation (relation type not given)
KCNJ11 ..> CACNA1A group
MAFA => INS
SLC2A2 is linked to D-Glucose (relation type not given)
HK3 group (HK3, HKDC1, HK1, HK2, GCK) is linked to D-Glucose (relation type not given)
HK3 group ..> PKM/PKLR
PKM/PKLR is linked to Pyruvate (relation type not given)

Genes
MAPK3 (103657827): mitogen-activated protein kinase 3 isoform X1 [K04371; EC 2.7.11.24]
SOCS2 (103660099): suppressor of cytokine signaling 2 [K04695]
SLC2A4 (103660467): solute carrier family 2, facilitated glucose transporter member 4 [K07191]
CACNA1G (103660890): LOW QUALITY PROTEIN: voltage-dependent T-type calcium channel subunit alpha-1G [K04854]
IRS1 (103662712): insulin receptor substrate 1 [K16172]
PIK3R1 (103663617): phosphatidylinositol 3-kinase regulatory subunit alpha isoform X3 [K02649]
PDX1 (103664406): pancreas/duodenum homeobox protein 1 [K07594]
HK3 (103664456): hexokinase-3 isoform X1 [K00844; EC 2.7.1.1]
SOCS3 (103665967): suppressor of cytokine signaling 3 [K04696]
MTOR (103666660): serine/threonine-protein kinase mTOR [K07203; EC 2.7.11.1]
PIK3CD (103666874): phosphatidylinositol 4,5-bisphosphate 3-kinase catalytic subunit delta isoform [K00922; EC 2.7.1.153]
HKDC1 (103667783): hexokinase HKDC1 isoform X1 [K00844; EC 2.7.1.1]
MAPK8 (103667893): mitogen-activated protein kinase 8 isoform X1 [K04440; EC 2.7.11.24]
HK1 (103668004): hexokinase-1 isoform X1 [K00844; EC 2.7.1.1]
PKLR (103668697): pyruvate kinase PKLR [K12406; EC 2.7.1.40]
MAPK1 (103669286): mitogen-activated protein kinase 1 [K04371; EC 2.7.11.24]
103670034: insulin receptor substrate 3 [K17445]
PIK3R3 (103670766): phosphatidylinositol 3-kinase regulatory subunit gamma [K02649]
PRKCE (103671225): protein kinase C epsilon type [K18050; EC 2.7.11.13]
HK2 (103671429): hexokinase-2 [K00844; EC 2.7.1.1]
103672437: voltage-dependent calcium channel R type alpha-1E [K04852]
SOCS4 (103673077): suppressor of cytokine signaling 4 [K04697]
GCK (103674684): hexokinase-4 isoform X1 [K12407; EC 2.7.1.2]
CACNA1D (103674739): voltage-dependent L-type calcium channel subunit alpha-1D isoform X1 [K04851]
PRKCD (103674744): protein kinase C delta type isoform X1 [K06068; EC 2.7.11.13]
PIK3R2 (103675162): phosphatidylinositol 3-kinase regulatory subunit beta [K02649]
CACNA1B (103675324): voltage-dependent N-type calcium channel subunit alpha-1B isoform X1 [K04849]
CACNA1C (103675706): voltage-dependent L-type calcium channel subunit alpha-1C isoform X1 [K04850]
ADIPOQ (103676047): adiponectin [K07296]
PIK3CA (103676125): phosphatidylinositol 4,5-bisphosphate 3-kinase catalytic subunit alpha isoform [K00922; EC 2.7.1.153]
SLC2A2 (103676147): solute carrier family 2, facilitated glucose transporter member 2 isoform X1 [K07593]
INSR (103676308): insulin receptor [K04527; EC 2.7.10.1]
MAPK10 (103676947): mitogen-activated protein kinase 10 isoform X1 [K04440; EC 2.7.11.24]
IKBKB (103677059): inhibitor of nuclear factor kappa-B kinase subunit beta [K07209; EC 2.7.11.10]
PRKCZ (103678447): protein kinase C zeta type isoform X2 [K18952; EC 2.7.11.13]
PIK3CB (103678592): phosphatidylinositol 4,5-bisphosphate 3-kinase catalytic subunit beta isoform isoform X1 [K00922; EC 2.7.1.153]
PKM (103679016): pyruvate kinase PKM isoform X1 [K00873; EC 2.7.1.40]
KCNJ11 (103679394): ATP-sensitive inward rectifier potassium channel 11 [K05004]
ABCC8 (103679402): ATP-binding cassette sub-family C member 8 isoform X1 [K05032]
IRS4 (103679770): insulin receptor substrate 4 [K17446]
MAPK9 (103679990): mitogen-activated protein kinase 9 isoform X1 [K04440; EC 2.7.11.24]
CACNA1A (103682191): voltage-dependent P/Q-type calcium channel subunit alpha-1A isoform X1 [K04344]
TNF (103682322): tumor necrosis factor [K03156]
INS (121099769): insulin [K04526]
IRS2 (121101279): insulin receptor substrate 2 [K07187]
MAFA (121101709): transcription factor MafA [K07595]
SOCS1 (121103675): suppressor of cytokine signaling 1 [K04694]

Compounds on the reference map, across all species
ATP; Pyruvate; D-Glucose; Calcium cation; Fatty acid; Potassium cation

Diseases
Type 2 diabetes mellitus (H00409)

Related pathways
Apoptosis; Insulin signaling pathway; Adipocytokine signaling pathway; Maturity onset diabetes of the young
